Fatty acid biosynthesis - Nakamurella antarctica
KEGG pathway nak00061
Organism: Nakamurella antarctica (Prokaryotes > Bacteria > Actinomycetota > Nakamurella)
The steps and any description are KEGG's general ones. This genome's genes are matched to them by orthology.
Class: Metabolism > Lipid metabolism

[Fatty acid biosynthesis, initiation (module M00082, complete in this genome)]
1) Acetyl-CoA <=> Malonyl-CoA. ATP + Acetyl-CoA + HCO3- <=> ADP + Orthophosphate + Malonyl-CoA (R00742, EC 6.4.1.2). Catalysed by acetyl-CoA carboxylase, biotin carboxylase subunit: EH165_10515; acetyl-CoA carboxylase biotin carboxyl carrier protein: EH165_04295; acetyl-CoA/propionyl-CoA/long-chain acyl-CoA carboxylase, biotin carboxylase, biotin carboxyl carrier protein: EH165_10840; acetyl-CoA/propionyl-CoA carboxylase carboxyl transferase subunit: EH165_08610.
2) Malonyl-CoA => Malonyl-[acyl-carrier protein]. Malonyl-CoA + Acyl-carrier protein <=> CoA + Malonyl-[acyl-carrier protein] (R01626, EC 2.3.1.39). Catalysed by [acyl-carrier-protein] S-malonyltransferase: EH165_08590.
3) From the substrate of step 1: Acetyl-CoA => Acetyl-[acyl-carrier protein]. Reaction R01624. No gene is listed for this step.
4) Acetyl-[acyl-carrier protein] + Malonyl-[acyl-carrier protein] => Acetoacetyl-[acp]. Acetyl-[acyl-carrier protein] + Malonyl-[acyl-carrier protein] <=> Acetoacetyl-[acp] + CO2 + Acyl-carrier protein (R04355, EC 2.3.1.179). Catalysed by 3-oxoacyl-[acyl-carrier-protein] synthase II: EH165_08605.
  Alternative to steps 3-4: Acetyl-CoA + Malonyl-[acyl-carrier protein] => Acetoacetyl-[acp]. Acetyl-CoA + Malonyl-[acyl-carrier protein] <=> Acetoacetyl-[acp] + CoA + CO2 (R10707, EC 2.3.1.180). Catalysed by 3-oxoacyl-[acyl-carrier-protein] synthase III: EH165_08595.

[Further reactions]
  Acetoacetyl-[acp] <=> (3R)-3-Hydroxybutanoyl-[acyl-carrier protein]. (3R)-3-Hydroxybutanoyl-[acyl-carrier protein] + NADP+ <=> Acetoacetyl-[acp] + NADPH + H+ (R04533, EC 1.1.1.100). Catalysed by 3-oxoacyl-[acyl-carrier protein] reductase: EH165_13130.
  Butyryl-[acp] + Malonyl-[acyl-carrier protein] => 3-Oxohexanoyl-[acp]. Butyryl-[acp] + Malonyl-[acyl-carrier protein] <=> 3-Oxohexanoyl-[acp] + CO2 + Acyl-carrier protein (R04952, EC 2.3.1.179). Catalysed by 3-oxoacyl-[acyl-carrier-protein] synthase II: EH165_08605.
  3-Oxohexanoyl-[acp] <=> (3R)-3-Hydroxyhexanoyl-[acyl-carrier protein]. (3R)-3-Hydroxyhexanoyl-[acyl-carrier protein] + NADP+ <=> 3-Oxohexanoyl-[acp] + NADPH + H+ (R04953, EC 1.1.1.100). Catalysed by 3-oxoacyl-[acyl-carrier protein] reductase: EH165_13130.
  Hexanoyl-[acp] + Malonyl-[acyl-carrier protein] => 3-Oxooctanoyl-[acp]. Hexanoyl-[acp] + Malonyl-[acyl-carrier protein] <=> 3-Oxooctanoyl-[acp] + CO2 + Acyl-carrier protein (R04957, EC 2.3.1.179). Catalysed by 3-oxoacyl-[acyl-carrier-protein] synthase II: EH165_08605.
  3-Oxooctanoyl-[acp] <=> (3R)-3-Hydroxyoctanoyl-[acyl-carrier protein]. (3R)-3-Hydroxyoctanoyl-[acyl-carrier protein] + NADP+ <=> 3-Oxooctanoyl-[acp] + NADPH + H+ (R04536, EC 1.1.1.100). Catalysed by 3-oxoacyl-[acyl-carrier protein] reductase: EH165_13130.
  Octanoyl-[acp] + Malonyl-[acyl-carrier protein] => 3-Oxodecanoyl-[acp]. Octanoyl-[acp] + Malonyl-[acyl-carrier protein] <=> 3-Oxodecanoyl-[acp] + CO2 + Acyl-carrier protein (R04960, EC 2.3.1.179). Catalysed by 3-oxoacyl-[acyl-carrier-protein] synthase II: EH165_08605.
  3-Oxodecanoyl-[acp] <=> (3R)-3-Hydroxydecanoyl-[acyl-carrier protein]. (3R)-3-Hydroxydecanoyl-[acyl-carrier protein] + NADP+ <=> 3-Oxodecanoyl-[acp] + NADPH (R04534, EC 1.1.1.100). Catalysed by 3-oxoacyl-[acyl-carrier protein] reductase: EH165_13130.
  Decanoyl-[acp] + Malonyl-[acyl-carrier protein] => 3-Oxododecanoyl-[acp]. Decanoyl-[acp] + Malonyl-[acyl-carrier protein] <=> 3-Oxododecanoyl-[acp] + CO2 + Acyl-carrier protein (R04963, EC 2.3.1.179). Catalysed by 3-oxoacyl-[acyl-carrier-protein] synthase II: EH165_08605.
  3-Oxododecanoyl-[acp] <=> (3R)-3-Hydroxydodecanoyl-[acyl-carrier protein]. (3R)-3-Hydroxydodecanoyl-[acyl-carrier protein] + NADP+ <=> 3-Oxododecanoyl-[acp] + NADPH + H+ (R04964, EC 1.1.1.100). Catalysed by 3-oxoacyl-[acyl-carrier protein] reductase: EH165_13130.
  Dodecanoyl-[acyl-carrier protein] + Malonyl-[acyl-carrier protein] => 3-Oxotetradecanoyl-[acp]. Dodecanoyl-[acyl-carrier protein] + Malonyl-[acyl-carrier protein] <=> 3-Oxotetradecanoyl-[acp] + CO2 + Acyl-carrier protein (R04726, EC 2.3.1.179). Catalysed by 3-oxoacyl-[acyl-carrier-protein] synthase II: EH165_08605.
  3-Oxotetradecanoyl-[acp] <=> (3R)-3-Hydroxytetradecanoyl-[acyl-carrier protein]. (3R)-3-Hydroxytetradecanoyl-[acyl-carrier protein] + NADP+ <=> 3-Oxotetradecanoyl-[acp] + NADPH + H+ (R04566, EC 1.1.1.100). Catalysed by 3-oxoacyl-[acyl-carrier protein] reductase: EH165_13130.
  Tetradecanoyl-[acp] + Malonyl-[acyl-carrier protein] => 3-Oxohexadecanoyl-[acp]. Tetradecanoyl-[acp] + Malonyl-[acyl-carrier protein] <=> 3-Oxohexadecanoyl-[acp] + CO2 + Acyl-carrier protein (R04968, EC 2.3.1.179). Catalysed by 3-oxoacyl-[acyl-carrier-protein] synthase II: EH165_08605.
  3-Oxohexadecanoyl-[acp] <=> (3R)-3-Hydroxypalmitoyl-[acyl-carrier protein]. (3R)-3-Hydroxypalmitoyl-[acyl-carrier protein] + NADP+ <=> 3-Oxohexadecanoyl-[acp] + NADPH + H+ (R04543, EC 1.1.1.100). Catalysed by 3-oxoacyl-[acyl-carrier protein] reductase: EH165_13130.
  Hexadecanoic acid => Palmitoyl-CoA. ATP + Hexadecanoic acid + CoA <=> AMP + Palmitoyl-CoA + Diphosphate (R01280, EC 6.2.1.3). Catalysed by long-chain-fatty-acid---CoA ligase: EH165_03245, EH165_03005, EH165_12105, EH165_03120.
  Acyl-[acyl-carrier protein] + Malonyl-[acyl-carrier protein] => 3-Oxoacyl-[acyl-carrier protein]. Acyl-[acyl-carrier protein] + Malonyl-[acyl-carrier protein] <=> 3-Oxoacyl-[acyl-carrier protein] + CO2 + Acyl-carrier protein (R02768, EC 2.3.1.179). Catalysed by 3-oxoacyl-[acyl-carrier-protein] synthase II: EH165_08605.
  3-Oxoacyl-[acyl-carrier protein] <=> (3R)-3-Hydroxyacyl-[acyl-carrier protein]. (3R)-3-Hydroxyacyl-[acyl-carrier protein] + NADP+ <=> 3-Oxoacyl-[acyl-carrier protein] + NADPH + H+ (R02767, EC 1.1.1.100). Catalysed by 3-oxoacyl-[acyl-carrier protein] reductase: EH165_13130.
  Hexadecanoyl-[acp] + Malonyl-[acyl-carrier protein] => 3-Oxostearoyl-[acp]. Hexadecanoyl-[acp] + Malonyl-[acyl-carrier protein] <=> 3-Oxostearoyl-[acp] + Acyl-carrier protein + CO2 (R07762, EC 2.3.1.179). Catalysed by 3-oxoacyl-[acyl-carrier-protein] synthase II: EH165_08605.
  3-Oxostearoyl-[acp] <=> (3R)-3-Hydroxyoctadecanoyl-[acyl-carrier protein]. 3-Oxostearoyl-[acp] + NADPH + H+ <=> (3R)-3-Hydroxyoctadecanoyl-[acyl-carrier protein] + NADP+ (R07763, EC 1.1.1.100). Catalysed by 3-oxoacyl-[acyl-carrier protein] reductase: EH165_13130.
  Long-chain fatty acid => Long-chain acyl-CoA. ATP + Long-chain fatty acid + CoA <=> AMP + Diphosphate + Long-chain acyl-CoA (R00390, EC 6.2.1.3). Catalysed by long-chain-fatty-acid---CoA ligase: EH165_03245, EH165_03005, EH165_12105, EH165_03120.

[Compounds on the reference map, across all species]
Acetyl-CoA; Malonyl-CoA; Palmitoyl-CoA; Acyl-[acyl-carrier protein]; Acyl-carrier protein; Hexadecanoic acid; Malonate; Long-chain fatty acid; 3-Oxoacyl-[acyl-carrier protein]; trans-2,3-Dehydroacyl-[acyl-carrier protein]; (9Z)-Octadecenoic acid; Oleoyl-[acyl-carrier protein]; Malonyl-[acyl-carrier protein]; (3R)-3-Hydroxyacyl-[acyl-carrier protein]; Octadecanoic acid; Decanoic acid; Dodecanoic acid; Long-chain acyl-CoA; Acetyl-[acyl-carrier protein]; Octadecanoyl-[acyl-carrier protein]; cis-Dec-3-enoyl-[acp]; But-2-enoyl-[acyl-carrier protein]; (3R)-3-Hydroxybutanoyl-[acyl-carrier protein]; (3R)-3-Hydroxydecanoyl-[acyl-carrier protein]; (3R)-3-Hydroxyoctanoyl-[acyl-carrier protein]; (3R)-3-Hydroxypalmitoyl-[acyl-carrier protein]; (3R)-3-Hydroxytetradecanoyl-[acyl-carrier protein]; Dodecanoyl-[acyl-carrier protein]; Acetoacetyl-[acp]; Butyryl-[acp]; 3-Oxohexanoyl-[acp]; (3R)-3-Hydroxyhexanoyl-[acyl-carrier protein]; trans-Hex-2-enoyl-[acp]; Hexanoyl-[acp]; 3-Oxooctanoyl-[acp]; trans-Oct-2-enoyl-[acp]; Octanoyl-[acp]; 3-Oxodecanoyl-[acp]; trans-Dec-2-enoyl-[acp]; Decanoyl-[acp]; 3-Oxododecanoyl-[acp]; (3R)-3-Hydroxydodecanoyl-[acyl-carrier protein]; trans-Dodec-2-enoyl-[acp]; 3-Oxotetradecanoyl-[acp]; trans-Tetradec-2-enoyl-[acp]; Tetradecanoyl-[acp]; 3-Oxohexadecanoyl-[acp]; trans-Hexadec-2-enoyl-[acp]; Hexadecanoyl-[acp]; Octanoic acid; Tetradecanoic acid; (9Z)-Hexadecenoic acid; 3-Oxostearoyl-[acp]; (3R)-3-Hydroxyoctadecanoyl-[acyl-carrier protein]; (2E)-Octadecenoyl-[acp]; Hexadecenoyl-[acyl-carrier protein]; Long-chain acyl-[acyl-carrier protein]; n-7 Unsaturated acyl-[acyl-carrier protein]

[Modules complete in this genome]
  beta-Oxidation, acyl-CoA synthesis (M00086)
  Fatty acid biosynthesis, initiation (M00082)

[Related pathways]
  Citrate cycle (TCA cycle); Fatty acid degradation; beta-Alanine metabolism; Glycerolipid metabolism; Glycerophospholipid metabolism; Pyruvate metabolism; Lipoic acid metabolism
